Riboflavin biosynthesis in Marinobacter daqiaonensis

Class: Cofactor biosynthesis. Proteins placed by automatic annotation (unreviewed entries).

Sub-pathway: 2-hydroxy-3-oxobutyl phosphate from D-ribulose 5-phosphate
Step 1 of 1: 3,4-dihydroxy-2-butanone-4-phosphate synthase (EC 4.1.99.12). Genes: ribB (SAMN05216203_3536, A0A1I6K4U4)
  D-ribulose 5-phosphate = (2S)-2-hydroxy-3-oxobutyl phosphate + formate + H(+) [RHEA:18457]

Sub-pathway: 5-amino-6-(D-ribitylamino)uracil from GTP
Step 1 of 4: GTP cyclohydrolase II (EC 3.5.4.25). Genes: ribA (SAMN05216203_2618, A0A1I6J3N3)
  GTP + 4 H2O = 2,5-diamino-6-hydroxy-4-(5-phosphoribosylamino)-pyrimidine + formate + 2 phosphate + 3 H(+) [RHEA:23704]
Step 2 of 4: diaminohydroxyphosphoribosylaminopyrimidine deaminase (EC 3.5.4.26); 5-amino-6-(5-phosphoribosylamino)uracil reductase (EC 1.1.1.193). Genes: SAMN05216203_3535 (A0A1I6K4A4)
  2,5-diamino-6-hydroxy-4-(5-phosphoribosylamino)-pyrimidine + H2O + H(+) = 5-amino-6-(5-phospho-D-ribosylamino)uracil + NH4(+) [RHEA:21868]
  5-amino-6-(5-phospho-D-ribitylamino)uracil + NADP(+) = 5-amino-6-(5-phospho-D-ribosylamino)uracil + NADPH + H(+) [RHEA:17845]

Sub-pathway: riboflavin from 2-hydroxy-3-oxobutyl phosphate and 5-amino-6-(D-ribitylamino)uracil
Step 1 of 2: 6,7-dimethyl-8-ribityllumazine synthase (EC 2.5.1.78). Genes: ribH (SAMN05216203_3537, A0A1I6K4C7)
  (2S)-2-hydroxy-3-oxobutyl phosphate + 5-amino-6-(D-ribitylamino)uracil = 6,7-dimethyl-8-(1-D-ribityl)lumazine + phosphate + 2 H2O + H(+) [RHEA:26152]
